Tyrosine, Tryptophan, and Phenylalanine Metabolism in Streptomyces albus subsp albus NRRL B 1811
Subsystem of EMBL GEMs Streptomyces albus subsp albus NRRL B 1811, a genome-scale metabolic model of Streptomyces albus subsp albus NRRL B 1811. It holds 19 reactions and 23 genes.
The model file names no subsystems; reactions are grouped by the subsystem or pathway that their identifiers have in BiGG, VMH, KEGG or MetaCyc, so a group may be only a fragment of its pathway.

reaction | equation | compartment | EC | gene rule | PMID
3-deoxy-D-arabino-heptulosonate 7-phosphate synthetase | D-Erythrose 4-phosphate + H2O + Phosphoenolpyruvate => 2-Dehydro-3-deoxy-D-arabino-heptonate 7-phosphate + Phosphate | cytosol | 2.5.1.54 | NR995_RS24035 | -
3-dehydroquinate synthase | 2-Dehydro-3-deoxy-D-arabino-heptonate 7-phosphate => 3-Dehydroquinate + Phosphate | cytosol | 4.2.3.4 | aroB | -
3-dehydroquinate dehydratase, irreversible | 3-Dehydroquinate => 3-Dehydroshikimate + H2O | cytosol | 4.2.1.10 | WP_031174973.1 | -
Shikimate dehydrogenase | 3-Dehydroshikimate + H+ + NADPH <=> NADP+ + Shikimate | cytosol | 1.1.1.282 | WP_031174897.1 | -
Shikimate kinase | ATP + Shikimate => ADP + H+ + Shikimate 5-phosphate | cytosol | 2.7.1.71 | NR995_RS27945 | -
3-phosphoshikimate 1-carboxyvinyltransferase | Phosphoenolpyruvate + Shikimate 5-phosphate <=> 5-O-(1-Carboxyvinyl)-3-phosphoshikimate + Phosphate | cytosol | 2.5.1.19 | NR995_RS26220 or aroA | -
Chorismate synthase | 5-O-(1-Carboxyvinyl)-3-phosphoshikimate => Chorismate + Phosphate | cytosol | 4.2.3.5 | aroC | -
Anthranilate synthase | Chorismate + L-Glutamine => Anthranilate + L-Glutamate + H+ + Pyruvate | cytosol | 4.1.3.27 | NR995_RS24470 or WP_031030244.1 | -
Anthranilate phosphoribosyltransferase | Anthranilate + 5-Phospho-alpha-D-ribose 1-diphosphate => Diphosphate + N-(5-Phospho-D-ribosyl)anthranilate | cytosol | 2.4.2.18 | WP_030406116.1 | -
Phosphoribosylanthranilate isomerase (irreversible) | N-(5-Phospho-D-ribosyl)anthranilate => 1-(2-Carboxyphenylamino)-1-deoxy-D-ribulose 5-phosphate | cytosol | 5.3.1.24 | priA | -
Indole-3-glycerol-phosphate synthase | 1-(2-Carboxyphenylamino)-1-deoxy-D-ribulose 5-phosphate + H+ => C'-(3-Indolyl)-glycerol 3-phosphate + CO2 + H2O | cytosol | 4.1.1.48 | trpC | -
Tryptophan synthase (indoleglycerol phosphate) | C'-(3-Indolyl)-glycerol 3-phosphate + L-Serine => Glyceraldehyde 3-phosphate + H2O + L-Tryptophan | cytosol | 4.2.1.20 | trpA and trpB | -
Tryptophan synthase (indoleglycerol phosphate) | C'-(3-Indolyl)-glycerol 3-phosphate => Glyceraldehyde 3-phosphate + Indole | cytosol | 4.2.1.20 | trpA and trpB | -
Tryptophan synthase (indole) | Indole + L-Serine => H2O + L-Tryptophan | cytosol | 4.2.1.20 | trpA and trpB | -
Phenylalanine transaminase | 2-Oxoglutarate + L-Phenylalanine <=> L-Glutamate + Phenylpyruvate | cytosol | 2.6.1.9 | NR995_RS30970 or WP_016472685.1 or NR995_RS13030 or WP_031175920.1 or WP_031175935.1 | -
Tyrosine transaminase | 2-Oxoglutarate + L-Tyrosine <=> 3-(4-Hydroxyphenyl)pyruvate + L-Glutamate | cytosol | 2.6.1.1, 2.6.1.5, 2.6.1.57 | NR995_RS30970 or NR995_RS13030 or WP_031175920.1 or WP_031175935.1 | -
Chorismate mutase | Chorismate => Prephenate | cytosol | 5.4.99.5 | aroH or NR995_RS25195 | -
Prephenate dehydrogenase | NAD+ + Prephenate => 3-(4-Hydroxyphenyl)pyruvate + CO2 + NADH | cytosol | 1.3.1.12 | NR995_RS26220 or NR995_RS25195 | -
Prephenate dehydratase | H+ + Prephenate => CO2 + H2O + Phenylpyruvate | cytosol | 4.2.1.91 | pheA | -